Ribosome - Haloferax volcanii SVX82
KEGG pathway hln03010
Organism: Haloferax volcanii SVX82 (Prokaryotes > Archaea > Methanobacteriota > Haloferax)
Projected from a reference pathway through KEGG orthologs, so not all of it need apply to this organism.
Class: Genetic Information Processing > Translation

Genes
SVXHx_1684: 16S ribosomal RNA [K01977]
SVXHx_2860: 16S ribosomal RNA [K01977]
SVXHx_1686: 23S ribosomal RNA [K01980]
SVXHx_2858: 23S ribosomal RNA [K01980]
SVXHx_1687: 5S ribosomal RNA [K01985]
SVXHx_2857: 5S ribosomal RNA [K01985]
rps1a (SVXHx_1099): Ribosomal protein S3AE [K02984]
rps4a (SVXHx_2047): Ribosomal protein S4E [K02987]
rps6a (SVXHx_2811): Ribosomal protein S6E/S10 [K02991]
rps8a (SVXHx_2241): Ribosomal protein S8E [K02995]
rps17a (SVXHx_2127): Ribosomal protein S17E [K02962]
rps19a (SVXHx_2758): Ribosomal protein S19E (S16A) [K02966]
rps24a (SVXHx_2720): Ribosomal protein S24E [K02974]
rps27a (SVXHx_0659): Ribosomal protein S27E [K02978]
rps28a (SVXHx_1863): Ribosomal protein S28E/S33 [K02979]
rpsB (SVXHx_1830): Ribosomal protein S2 [K02967]
rpsC (SVXHx_2041): Ribosomal protein S3 [K02982]
rpsD (SVXHx_1820): Ribosomal protein S4 [K02986]
rpsE (SVXHx_2055): Ribosomal protein S5 [K02988]
rpsG (SVXHx_0335): Ribosomal protein S7 [K02992]
rpsH (SVXHx_2050): Ribosomal protein S8 [K02994]
rpsI (SVXHx_1826): Ribosomal protein S9 [K02996]
rpsJ (SVXHx_0341): Ribosomal protein S10 [K02946]
rpsK (SVXHx_1821): Ribosomal protein S11 [K02948]
rpsL (SVXHx_0334): Ribosomal protein S12 [K02950]
rpsM (SVXHx_1819): Ribosomal protein S13 [K02952]
rpsN (SVXHx_2049): Ribosomal protein S14 [K02954]
rpsO (SVXHx_1102): Ribosomal protein S15P [K02956]
rpsQ (SVXHx_2044): Ribosomal protein S17 [K02961]
rpsS (SVXHx_2039): Ribosomal protein S19 [K02965]
rplD (SVXHx_2036): Ribosomal protein L4 [K02930]
rpl7Ae (SVXHx_1864): Ribosomal protein L7AE [K02936]
rplP (SVXHx_0441): Ribosomal protein L10AE/L16 [K02866]
rpl15a (SVXHx_0513): Ribosomal protein L15E [K02877]
rpl18a (SVXHx_1824): Ribosomal protein L18E [K02883]
rpl20a (SVXHx_0113): Ribosomal protein L20A (L18A) [K02944]
rpl19a (SVXHx_2053): Ribosomal protein L19E [K02885]
rpl21a (SVXHx_1852): Ribosomal protein L21E [K02889]
rpl24a (SVXHx_1862): Ribosomal protein L24E [K02896]
rpl31a (SVXHx_0111): Ribosomal protein L31E [K02910]
rpl32 (SVXHx_2052): Ribosomal protein L32E [K02912]
rpl37a (SVXHx_1879): Ribosomal protein L37E [K02922]
rpl43a (SVXHx_0613): Ribosomal protein L37AE/L43A [K02921]
rpl39 (SVXHx_0110): Ribosomal protein L39E [K02924]
rpl40a (SVXHx_0394): Ribosomal protein L40E [K02927]
rpl42a (SVXHx_0660): Ribosomal protein L44E [K02929]
rplA (SVXHx_1844): Ribosomal protein L1 [K02863]
rplB (SVXHx_2038): Ribosomal protein L2 [K02886]
rplC (SVXHx_2035): Ribosomal protein L3 [K02906]
rplE (SVXHx_2048): Ribosomal protein L5 [K02931]
rplF (SVXHx_2051): Ribosomal protein L6P [K02933]
rplJ (SVXHx_1845): Ribosomal protein L10 [K02864]
rplK (SVXHx_1843): Ribosomal protein L11 [K02867]
rpl12 (SVXHx_1846): Ribosomal protein L12 [K02869]
rplM (SVXHx_1825): Ribosomal protein L13 [K02871]
rplN (SVXHx_2045): Ribosomal protein L14 [K02874]
rplO (SVXHx_2057): Ribosomal protein L15 [K02876]
rplR (SVXHx_2054): Ribosomal protein L18 [K02881]
rplV (SVXHx_2040): Ribosomal protein L22 [K02890]
rplW (SVXHx_2037): Ribosomal protein L23 [K02892]
rplX (SVXHx_2046): Ribosomal protein L24 [K02895]
rpmC (SVXHx_2042): Ribosomal protein L29 [K02904]
rpmD (SVXHx_2056): Ribosomal protein L30 [K02907]
